Seed development

Organism: Solanum lycopersicum
Source: Plant Reactome R-SLY-9623902; GO: seed development (GO:0048316)

Inferred computationally, by protein orthology, from the curated rice pathway; names of forms and residue numbers follow that pathway's proteins.

Parent pathway: Reproductive structure development
Child pathways:
- Regulatory network of nutrient accumulation
- Regulation of seed size

Participating genes (sub-pathways included) (109): AGP-S2, ARF1, ARF10A, ARF10B, ARF16A, ARF17, ARF2A, ARF3, ARF8a, AgpL1, BZR1, GBSS1, IAA13, IAA16, IAA17, IAA26, IAA27, IAA5, IAA7, IAA8, LAT61, LOC100316881, LOC100316882, LOC100316892, LOC100316900, LOC101055539, LOC101055547, LOC101244391, LOC101244695, LOC101245679, LOC101245749, LOC101245881, LOC101246143, LOC101246329, LOC101247043, LOC101247094, LOC101248801, LOC101248902, LOC101249039, LOC101249318, LOC101249608, LOC101250336, LOC101251372, LOC101251509, LOC101251646, LOC101251680, LOC101251957, LOC101252303, LOC101252681, LOC101252765, LOC101252803, LOC101252941, LOC101253161, LOC101253549, LOC101253868, LOC101253937, LOC101254198, LOC101255219, LOC101255667, LOC101255767, LOC101257003, LOC101258151, LOC101258473, LOC101259144, LOC101260240, LOC101260541, LOC101260897, LOC101262078, LOC101262960, LOC101263042, LOC101263596, LOC101263989, LOC101264705, LOC101267047, LOC101267287, LOC101267885, LOC101268420, LOC543968, PIN1, PIN3, PIN4, PIN7, PIN9, PP2Ac1, PP2Ac2, SBP3, Solyc02g037530.3, Solyc02g092070.3, Solyc03g083095.1, Solyc04g076060.3, Solyc04g081235.1, Solyc05g014340.3, Solyc05g026490.3, Solyc06g008780.2, Solyc06g009220.3, Solyc06g082640.3, Solyc07g042260.3, Solyc07g052450.2, Solyc07g053810.3, Solyc07g064830.3, Solyc09g064530.3, Solyc09g074320.3, Solyc10g037910.2, Solyc10g086130.2, Solyc11g008040.2, Solyc12g042077.1, TFT1, agpL3, tft4